Phospholipid metabolism in Brevibacillus panacihumi W25

Class: Lipid metabolism. Proteins placed by automatic annotation (unreviewed entries).

Member: acyl phosphate:glycerol-3-phosphate acyltransferase (EC 2.3.1.275). Genes: plsY (T458_01795, V6MC15)
  an acyl phosphate + sn-glycerol 3-phosphate = a 1-acyl-sn-glycero-3-phosphate + phosphate [RHEA:34075]
Member: phosphate acyltransferase (EC 2.3.1.274). Genes: plsX (T458_16760, V6M427)
  a fatty acyl-[ACP] + phosphate = an acyl phosphate + holo-[ACP] [RHEA:42292]
